A KEGG organism pathway
Organism: Acetobacterium wieringae (Prokaryotes > Bacteria > Clostridia > Acetobacterium)
Genes are placed on KEGG's reference pathway by orthology. The organism may not use every step.
Only part of this genome's gene assignments is listed here.

## Genes
- CHL1_002573: 6-phosphofructokinase [K00850; EC 2.7.1.11]
- CHL1_002250: RNA degradosome polyphosphate kinase [K00937; EC 2.7.4.1]
- CHL1_001755: polyribonucleotide nucleotidyltransferase [K00962; EC 2.7.7.8]
- eno (CHL1_003089): phosphopyruvate hydratase [K01689; EC 4.2.1.11]
- rho (CHL1_002544): transcription termination factor Rho [K03628]
- recQ (CHL1_001941): DNA helicase RecQ [K03654; EC 5.6.2.4]
- dnaK (CHL1_000878): molecular chaperone DnaK [K04043]
- groL (CHL1_001449): chaperonin GroEL [K04077; EC 5.6.1.7]
- CHL1_000519: DEAD/DEAH box helicase [K05592; EC 5.6.2.7]
- CHL1_001189: DEAD/DEAH box helicase [K05592; EC 5.6.2.7]
- CHL1_001933: DEAD/DEAH box helicase [K11927; EC 5.6.2.7]
- rnr (CHL1_001577): ribonuclease R [K12573; EC 3.1.13.1]
- rny (CHL1_001748): ribonucrease Y [K18682; EC 3.1.-.-]

The pathway described above: RNA degradation - Acetobacterium wieringae
KEGG pathway awi03018
Class: Genetic Information Processing > Folding, sorting and degradation
